Reactions with no subsystem in Fusobacterium periodonticum ATCC 33693
Subsystem of AGORA2 Fusobacterium periodonticum ATCC 33693, a genome-scale metabolic model of Fusobacterium periodonticum ATCC 33693, version 2.01. It holds 11 reactions and 4 genes.

1. ATP synthase (four protons for one ATP), periplasmatic
   ADP [cytosol] + 4 H+ [periplasm] + phosphate [cytosol] → ATP [cytosol] + H2O [cytosol] + 3 H+ [cytosol]

2. Fe2 NAD oxidoreductase
   2 Fe2+ + H+ + NAD+ ⇌ 2 Fe3+ + NADH  (cytosol)
   Genes: FUSPEROL_RS01510

3. bio1
   0.0030965 10-Formyltetrahydrofolate + 0.0030965 2-Demethylmenaquinone 8 + 0.0030965 5-Methyltetrahydrofolate + 0.0030965 acyl carrier protein + 0.025011 Peptidoglycan polymer (n subunits) + 0.0030965 Adenosylcobalamin + 0.42793 L-alanine + 0.0030965 S-Adenosyl-L-methionine + 0.2467 L-arginine + 0.20083 L-asparagine + 0.20083 L-aspartate + 40.1102 ATP + 0.0030965 calcium(2+) + 0.0030965 Chloride + 0.010648 cardiolipin (tetraoctadecanoyl, n-C18:0) + 0.010648 cardiolipin (14-methyl-hexadecanoyl, anteiso-C17) + 0.010648 cardiolipin (15-methyl-hexadecanoyl, iso-C17) + 0.0030965 CoA + 0.0030965 Co2+ + 0.025011 core oligosaccharide lipid A + 0.084104 CTP + 0.0030965 Cu2+ + 0.076147 L-cysteine + 0.02285 dATP + 0.0091979 dCTP + 0.0091979 dGTP + DNA replication + 0.02504 dTDP-L-rhamnose + 0.02285 dTTP + 0.0030965 FAD + 0.0030965 Fe2+ + 0.0030965 Fe3+ + 0.21909 L-glutamine + 0.21909 L-glutamate + 0.50987 Glycine + 0.0030965 Reduced glutathione + 0.13541 GTP + 35.5403 H2O + 0.079264 L-histidine + 0.2418 L-isoleucine + 0.0030965 potassium + 0.02504 KDO(2)-lipid IV(A) with laurate + 0.37539 L-leucine + 0.28544 L-lysine + 0.1278 L-methionine + 0.0030965 magnesium + 0.0030965 Mn2+ + 0.0030965 Menaquinone 8 + 0.0030965 NAD+ + 0.0030965 NADP+ + 0.010648 phosphatidylethanolamine (dioctadecanoyl, n-C18:0) + 0.010648 Phosphatidylethanolamine (14-methyl-hexadecanoyl, anteiso-C17) + 0.010648 Phosphatidylethanolamine (15-methyl-hexadecanoyl, iso-C17) + 0.010648 Phosphatidylglycerol (dioctadecanoyl, n-C18:0) + 0.010648 Phosphatidylglycerol (14-methyl-hexadecanoyl, anteiso-C17) + 0.010648 Phosphatidylglycerol (15-methyl-hexadecanoyl, iso-C17) + 0.15452 L-phenylalanine + 0.0030965 Protoheme + 0.18435 L-proline + Protein biosynthesis + 0.0030965 Putrescine + 0.0030965 Pyridoxal 5-phosphate + 0.0030965 Ubiquinone-8 + 0.0030965 Riboflavin + RNA transcription + 0.17946 L-serine + 0.0030965 Siroheme + 0.0030965 sulfate + 0.0030965 Spermidine + 0.0030965 5,6,7,8-Tetrahydrofolate + 0.0030965 Thiamine diphosphate + 0.21107 L-threonine + 0.047202 L-tryptophan + 0.12068 L-tyrosine + 0.025011 Undecaprenyl diphosphate + 0.090832 UTP + 0.35223 L-valine + 0.0030965 Zinc → 0.025011 Peptidoglycan polymer (n-1 subunits) + 40 ADP + 0.0030965 apoprotein + Produced biomass + 0.0030965 Cobinamide + 0.0030965 5,6-Dimethylbenzimidazole + 40 H+ + 39.9969 phosphate + 0.48462 Diphosphate  (cytosol)

4. flavin reductase (NAD), EC 1.5.1.36, 1.5.1.41
   H+ + NADH + Riboflavin → NAD+ + Reduced riboflavin  (cytosol)
   Genes: FUSPEROL_RS01840

5. NADH dehydrogenase (menaquinone-8 & 0 protons), EC 1.6.5.3
   H+ + Menaquinone 8 + NADH → Menaquinol 8 + NAD+  (cytosol)
   Genes: FUSPEROL_RS11295

6. NADH dehydrogenase (ubiquinone-8 ), EC 1.6.5.3
   H+ + NADH + Ubiquinone-8 → NAD+ + Ubiquinol-8  (cytosol)
   Genes: FUSPEROL_RS11295

7. NADH dehydrogenase (ubiquinone-8 & 3.5 protons), periplasmatic
   4.5 H+ [cytosol] + NADH [cytosol] + Ubiquinone-8 [cytosol] → 3.5 H+ [periplasm] + NAD+ [cytosol] + Ubiquinol-8 [cytosol]

8. NADH dehydrogenase (menaquinone-8 & 2 protons), periplasmatic
   3 H+ [cytosol] + Menaquinone 8 [cytosol] + NADH [cytosol] → 2 H+ [periplasm] + Menaquinol 8 [cytosol] + NAD+ [cytosol]

9. NADH dehydrogenase (demethylmenaquinone-8 & 2.8 protons), periplasmatic
   2-Demethylmenaquinone 8 [cytosol] + 3.8 H+ [cytosol] + NADH [cytosol] → 2-Demethylmenaquinol 8 [cytosol] + 2.8 H+ [periplasm] + NAD+ [cytosol]

10. NADH dehydrogenase (demethylmenaquinone-8 & 0 protons), EC 1.6.5.3
   2-Demethylmenaquinone 8 + H+ + NADH → 2-Demethylmenaquinol 8 + NAD+  (cytosol)
   Genes: FUSPEROL_RS11295

11. sn-glycerol 3-phosphate:quinone oxidoreductase
   Glycerol 3-phosphate + Chinone ⇌ Dihydroxyacetone phosphate + Hydroquinone  (cytosol)
   Genes: FUSPEROL_RS00890 [WP_005970733.1]